KCNJ15
Organism: Homo sapiens
Evidence: text mining, prediction, high-throughput screens or automatic expansion of pathway diagrams; not curated as such by hand
Identifier: Q99712
Protein name: ATP-sensitive inward rectifier potassium channel 15

Text-mined or predicted regulation:
- Transcription factors without a cited paper, each regulates transcription of KCNJ15: CEBPA, FOS, STAT1 [PAZAR, ReMap, DoRothEA confidence B]; CEBPB, ELF3, HNF1B, KLF6, MAFK, OTX2, RUNX2, SNAI2 [ReMap, DoRothEA confidence D]; CTCF, E2F1, ESR1, ETS1, FOXA1, GATA2, GATA3, HNF4A, SPI1, TAL1, TFAP2C [PAZAR, DoRothEA confidence D]; EP300, POU2F2 [ENCODE-distal]; MYOD1 [HOCOMOCO, ReMap, DoRothEA confidence C]; SMAD3 [ARACNe-GTEx, ReMap, DoRothEA confidence C]; STAT3 [ENCODE-proximal, ReMap, DoRothEA confidence D]; TP53 [HOCOMOCO, JASPAR, PAZAR, DoRothEA confidence C]; TP63 [JASPAR, ReMap, DoRothEA confidence C]; TP73 [HOCOMOCO, JASPAR, ReMap, DoRothEA confidence C]